Organism: Methanohalobium evestigatum Z-7303. Proteins placed by automatic annotation (unreviewed entries).

Member: pyridoxal 5'-phosphate synthase (glutamine hydrolyzing) (EC 4.3.3.6). Genes: pdxS (Metev_1398, D7E9I2)
  aldehydo-D-ribose 5-phosphate + D-glyceraldehyde 3-phosphate + L-glutamine = pyridoxal 5'-phosphate + L-glutamate + phosphate + 3 H2O + H(+) [RHEA:31507]
Member: pyridoxal 5'-phosphate synthase (glutamine hydrolyzing) (EC 4.3.3.6); glutaminase (EC 3.5.1.2). Genes: pdxT (Metev_1399, D7E9I3)
  aldehydo-D-ribose 5-phosphate + D-glyceraldehyde 3-phosphate + L-glutamine = pyridoxal 5'-phosphate + L-glutamate + phosphate + 3 H2O + H(+) [RHEA:31507]
  L-glutamine + H2O = L-glutamate + NH4(+) [RHEA:15889]

Pathway: pyridoxal 5'-phosphate biosynthesis (cofactor biosynthesis) in Methanohalobium evestigatum Z-7303.
